Organism: Christiangramia flava JLT2011. Proteins placed by automatic annotation (unreviewed entries).

Sub-pathway: D-xylulose 5-phosphate from L-arabinose (bacterial route)
Step 1 of 3: L-arabinose isomerase (EC 5.3.1.4). Genes: araA (GRFL_2267, A0A1L7I5X1)
  beta-L-arabinopyranose = L-ribulose [RHEA:14821]
Step 2 of 3: ribulokinase (EC 2.7.1.16). Genes: GRFL_2265 (A0A1L7I5V8)
  L-ribulose + ATP = L-ribulose 5-phosphate + ADP + H(+) [RHEA:22072]

Pathway: L-arabinose degradation via L-ribulose (carbohydrate degradation) in Christiangramia flava JLT2011.
